One subsystem of Chlorella Ohadii GEM (fayazsoleymani/c_ohadii_GEM), a genome-scale metabolic model of Chlorella ohadii: 4 reactions and 2 genes.

- oxygen + L-tryptophan → N-Formyl-L-kynurenine in the cytoplasm. tryptophan dioxygenase;L-tryptophan 2,3-dioxygenase (EC 1.13.11.11, 1.13.11.52), encoded by KAI7843115.1.
- H+ + NADPH + oxygen + L-kynurenine → H2O + NADP+ + 3-hydroxy-L-kynurenine in the mitochondrion. kynurenine 3-monooxygenase (EC 1.14.13.9), encoded by KAI7841864.1.
- 4-(2-aminophenyl)-2,4-dioxobutanoate → kynurenate + H2O + H+ in the cytoplasm. rxn02467, no gene assigned.
- 4-(2-amino-3-hydroxyphenyl)-2,4-dioxobutanoate → xanthurenate + H2O + H+ in the cytoplasm. rxn02780, no gene assigned.

Subsystem: L-tryptophan degradation XI (mammalian, via kynurenine)